3-deoxy-D-manno-octulosonate biosynthesis in Granulicella sibirica

Class: Carbohydrate biosynthesis. Proteins placed by automatic annotation (unreviewed entries).

Sub-pathway: 3-deoxy-D-manno-octulosonate from D-ribulose 5-phosphate
Step 2 of 3: 3-deoxy-8-phosphooctulonate synthase (EC 2.5.1.55). Genes: kdsA (GRAN_2811, A0A4V1L5J2)
  D-arabinose 5-phosphate + phosphoenolpyruvate + H2O = 3-deoxy-alpha-D-manno-2-octulosonate-8-phosphate + phosphate [RHEA:14053]
